Organism: Gordonia namibiensis NBRC 108229. Proteins placed by automatic annotation (unreviewed entries).

Member: phosphoenolpyruvate guanylyltransferase (EC 2.7.7.105). Genes: fbiD (GONAM_09_01080, K6X4Z5)
  phosphoenolpyruvate + GTP + H(+) = enolpyruvoyl-2-diphospho-5'-guanosine + diphosphate [RHEA:30519]

Pathway: coenzyme F420 biosynthesis (cofactor biosynthesis) in Gordonia namibiensis NBRC 108229.
